Beta-carotene biosynthesis in Neolecta irregularis DAH-3

Class: Carotenoid biosynthesis. Proteins placed by automatic annotation (unreviewed entries).

Member: lycopene beta-cyclase (EC 5.5.1.19). Genes: NEOLI_000138 (A0A1U7LR57)
  all-trans-lycopene = gamma-carotene [RHEA:32219]
  gamma-carotene = all-trans-beta-carotene [RHEA:32239]
